lipid-dependent phytate biosynthesis I (via Ins(1,4,5)P3)

Organism: Cicer arietinum ICC4958
Source: Carietinum_icc4958Cyc enzyme list, placed on PMN pathways by enzyme name (computationally predicted pathway/genome database)

Identifier: PWY-4541
Synonyms: lipid-dependent phytic acid biosynthesis I (via Ins(1,4,5)P3); lipid-dependent InsP6 biosynthesis I (via Ins(1,4,5)P3)
Pathway class: Cyclitol Degradation; Cyclitols Biosynthesis
Linked pathways: D-myo-inositol 1,3,4,5,6-pentakisphosphate -> lipid-dependent phytate biosynthesis II (via Ins(1,3,4)P3); D-myo-inositol (1,4,5)-trisphosphate -> phospholipases

Summary (from the reference record of this pathway):
General Information: Phytate (phytic acid) is the most abundant myo-inositol phosphate (hexakisphosphate) in plant cells. Phytate serves as a storage form of myo-inositol, phosphate and mineral nutrients for utilization during seed germination and seedling growth. It is deposited within single-membrane storage organelles referred to as protein bodies and is usually present as mixed complexes with minerals (K+, Mg2+, Ca2+, Fe2+, Zn2+) known as phytin [PMID 11590064, 8744268]. Up to 80% of the total seed phosphorus is stored in phytin [PMID 15700415]. Although phytate is found in large quantities in seeds, it is also present in other plant tissues and organs such as pollen, roots, tuber and turions (for review see [PMID 14568069]). The potential of phytate to form very stable complexes with mineral and proteins confers upon this molecule its notorious antinutritional properties. Humans and monogastric animals lack the hydrolytic phytases in their digestive tract. Therefore, the high concentrations of phytate in food grains and its ability to chelate mineral cations compromise mineral absorption. Undigested phytate in animal waste also contributes to eutrophication and environmental phosphorus pollution [PMID 11590064, 11906835]. Currently, little is known of the biosynthesis of phytate. There appears to be several routes of synthesis: a lipid-dependent route which uses Ins(1,4,5)P3 produced from phosphatidylinositol 4,5-biphosphate hydrolysis by phospholipase C (see phospholipases), and a lipid-independent route relying on the phosphorylation of myo-inositol or Ins(3)P. This Pathway in Plants: In this pathway, phytate is obtained from the successive phosphorylation of Ins(1,4,5)P3. This latter compound is released from PtdIns(4,5)P2 (phosphatidylinositol 4,5-biphosphate) by the action of a specific phospholipase C. The following phosphorylation steps are catalyzed by two enzymes: an Ins(1,4,5)P3 3-/5-/6-kinase, which in Arabidopsis thaliana is encoded by two genes, AtIPK2α andAtIPK2β; and an inositol polyphosphate 2-kinase, encoded by the Arabidopsis AtIPK1 gene. All of these proteins can catalyze the conversion of several inositol phosphates.

Reactions in order:
1. D-myo-inositol (1,4,5)-trisphosphate + ATP => H+ + D-myo-inositol (1,4,5,6)-tetrakisphosphate + ADP (EC 2.7.1.151; 2.7.1.151-RXN)
   enzyme: myo-inositol-1,4,5-trisphosphate 6-kinase, encoded by Ca_20372
2. D-myo-inositol (1,4,5,6)-tetrakisphosphate + ATP => H+ + D-myo-inositol 1,3,4,5,6-pentakisphosphate + ADP (EC 2.7.1.151; RXN-7162)
   enzyme: myo-inositol (1,4,5,6)-tetrakisphosphate 3-phosphatase, encoded by Ca_20372
3. ATP + D-myo-inositol 1,3,4,5,6-pentakisphosphate => ADP + phytate + H+ (EC 2.7.1.158; RXN-7163)
   enzyme: inositol-1,3,4,5,6-pentakisphosphate 2-kinase, encoded by Ca_20084, Ca_14980, Ca_08787
4. D-myo-inositol (1,4,5,6)-tetrakisphosphate + ATP => H+ + D-myo-inositol (1,2,4,5,6)-pentakisphosphate + ADP (EC 2.7.1; RXN-7182)
   no enzyme is linked to this step in the database
   follows step 1

Genes (4): Ca_20372, Ca_20084, Ca_14980, Ca_08787
